combined oxidative phosphorylation deficiency 18
Mus musculus, Rat Genome Database disease ontology annotations

A combined oxidative phosphorylation deficiency characterized by intrauterine growth retardation, hypotonia, visual impairment, speech delay, and lactic acidosis that has material basis in homozygous or compound heterozygous mutation in the SFXN4 gene on chromosome 10q26.11.

Identifier: DOID:0111484
Synonyms: COXPD18; growth and developmental delay-hypotonia-vision impairment-lactic acidosis syndrome; SFXN4-RELATED CONDITION
Parent terms: is a autosomal recessive disease; is a combined oxidative phosphorylation deficiency
Evidence codes: ISO sequence orthology

Genes annotated directly (1):
- Sfxn4 (sideroflexin 4): ISO from OMIM; ISO from ClinVar PMID:16199547
